Organism: Trachymyrmex septentrionalis. Proteins placed by automatic annotation (unreviewed entries).

Sub-pathway: isocitrate from oxaloacetate
Step 1 of 2: citrate synthase (unknown stereospecificity) (EC 2.3.3.16); citrate (Si)-synthase (EC 2.3.3.1). Genes: ALC56_07861 (A0A195FBS5)
  oxaloacetate + acetyl-CoA + H2O = citrate + CoA + H(+) [RHEA:16845]
Step 2 of 2: aconitate hydratase (EC 4.2.1.3). Genes: ALC56_01086 (A0A195FV98)
  citrate = D-threo-isocitrate [RHEA:10336]

Sub-pathway: succinate from succinyl-CoA (ligase route)
Step 1 of 1: succinate--CoA ligase (ADP-forming) (EC 6.2.1.5); succinate--CoA ligase (GDP-forming) (EC 6.2.1.4). Genes: ALC56_02443 (A0A151K0M7)
  succinate + ATP + CoA = succinyl-CoA + ADP + phosphate [RHEA:17661]
  GTP + succinate + CoA = succinyl-CoA + GDP + phosphate [RHEA:22120]
Step 1 of 1: succinate--CoA ligase (GDP-forming) (EC 6.2.1.4). Genes: ALC56_13926 (A0A195EV69), ALC56_12991 (A0A195EXU0)
  GTP + succinate + CoA = succinyl-CoA + GDP + phosphate [RHEA:22120]

Sub-pathway: fumarate from succinate (eukaryal route)
Step 1 of 1: succinate dehydrogenase (EC 1.3.5.1). Genes: ALC56_09642 (A0A195F639), ALC56_09645 (A0A195F708), ALC56_06501 (A0A195FEG9), ALC56_00478 (A0A195FYU9)
  a quinone + succinate = fumarate + a quinol [RHEA:40523]

Not placed at a step:
Other members. Genes: ALC56_11545 (A0A195F0D8)

Pathway: tricarboxylic acid cycle (carbohydrate metabolism) in Trachymyrmex septentrionalis.
